L-tryptophan biosynthesis in Haliscomenobacter hydrossis DSM 1100

Class: Amino-acid biosynthesis. Proteins placed by automatic annotation (unreviewed entries).

Sub-pathway: L-tryptophan from chorismate
Step 2 of 5: anthranilate phosphoribosyltransferase (EC 2.4.2.18). Genes: trpD (Halhy_4993, F4L189)
  N-(5-phospho-beta-D-ribosyl)anthranilate + diphosphate = 5-phospho-alpha-D-ribose 1-diphosphate + anthranilate [RHEA:11768]
Step 3 of 5: phosphoribosylanthranilate isomerase (EC 5.3.1.24). Genes: trpF (Halhy_4991, F4L187), trpF (Halhy_1877, F4L582)
  N-(5-phospho-beta-D-ribosyl)anthranilate = 1-(2-carboxyphenylamino)-1-deoxy-D-ribulose 5-phosphate [RHEA:21540]
Step 4 of 5: indole-3-glycerol-phosphate synthase (EC 4.1.1.48). Genes: Halhy_4992 (F4L188)
  1-(2-carboxyphenylamino)-1-deoxy-D-ribulose 5-phosphate + H(+) = (1S,2R)-1-C-(indol-3-yl)glycerol 3-phosphate + CO2 + H2O [RHEA:23476]
Step 5 of 5: tryptophan synthase (EC 4.2.1.20). Genes: trpA (Halhy_4989, F4L185), trpB (Halhy_4990, F4L186), trpB (Halhy_2938, F4L5D8)
  (1S,2R)-1-C-(indol-3-yl)glycerol 3-phosphate + L-serine = D-glyceraldehyde 3-phosphate + L-tryptophan + H2O [RHEA:10532]

Not placed at a step:
Other members. Genes: Halhy_3050 (F4L6T2)
